Organism: Pseudomonas frederiksbergensis. Proteins placed by automatic annotation (unreviewed entries).

Other members. Genes: arnT (BLL42_00430, A0A1J0EE57), arnT (BLL42_00475, A0A1J0EEG2), arnT (BK666_03270, A0A423KH42), arnT (BK666_03320, A0A423KH53)

Pathway: 4-amino-4-deoxy-beta-L-arabinose-lipid A biosynthesis (lipopolysaccharide metabolism) in Pseudomonas frederiksbergensis.
